Pathway: Sphingolipid metabolism - Archangium violaceum
KEGG pathway avm00600
Organism: Archangium violaceum (Prokaryotes > Bacteria > Myxococcota > Archangium)
Projected from a reference pathway through KEGG orthologs, so not all of it need apply to this organism.
Class: Metabolism > Lipid metabolism

Sphingosine biosynthesis (module M00099, partly present):
Step 1: Palmitoyl-CoA => 3-Dehydrosphinganine. Palmitoyl-CoA + L-Serine <=> 3-Dehydrosphinganine + CoA + CO2 (R01281, EC 2.3.1.50). Catalysed by serine palmitoyltransferase: JQX13_41395.
Step 2: 3-Dehydrosphinganine => Sphinganine. Sphinganine + NADP+ <=> 3-Dehydrosphinganine + NADPH + H+ (R02978, EC 1.1.1.102). Catalysed by 3-dehydrosphinganine reductase: JQX13_41470.
Step 3: Sphinganine => Dihydroceramide. Reaction R06517. No gene is listed for this step.
Step 4: Dihydroceramide => N-Acylsphingosine. Dihydroceramide + 2 Ferrocytochrome b5 + Oxygen + 2 H+ <=> N-Acylsphingosine + 2 Ferricytochrome b5 + 2 H2O (R06519, EC 1.14.19.17). Catalysed by sphingolipid 4-desaturase/C4-monooxygenase: JQX13_29560.
Step 5: N-Acylsphingosine => Sphingosine. N-Acylsphingosine + H2O <=> Fatty acid + Sphingosine (R01494, EC 3.5.1.23). Catalysed by neutral ceramidase: JQX13_19990, JQX13_22630, JQX13_26680.

Further reactions:
- Sphingosine 1-phosphate => Ethanolamine phosphate. Sphingosine 1-phosphate <=> Ethanolamine phosphate + Hexadecenal (R06516, EC 4.1.2.27). Catalysed by sphinganine-1-phosphate aldolase: JQX13_06505, JQX13_28840.
- 3-Dehydrosphinganine => Oxidized ceramide. 3-Dehydrosphinganine + Acyl-CoA <=> Oxidized ceramide + CoA (R13552, EC 2.3.1.-). Catalysed by bacterial ceramide synthase: JQX13_41400.
- Oxidized ceramide <=> Dihydroceramide (R13564, EC 1.-.-.-). Catalysed by ceramide reductase: JQX13_00880.
- Dihydroceramide => Sphinganine. Dihydroceramide + H2O <=> Fatty acid + Sphinganine (R06518, EC 3.5.1.23). Catalysed by dihydroceramidase: JQX13_28275; neutral ceramidase: JQX13_19990, JQX13_22630, JQX13_26680.
- Sphinganine 1-phosphate => Ethanolamine phosphate. Sphinganine 1-phosphate <=> Ethanolamine phosphate + Hexadecanal (R02464, EC 4.1.2.27). Catalysed by sphinganine-1-phosphate aldolase: JQX13_06505, JQX13_28840.
- Phytoceramide => Phytosphingosine. Phytoceramide + H2O <=> Fatty acid + Phytosphingosine (R06528, EC 3.5.1.23). Catalysed by neutral ceramidase: JQX13_19990, JQX13_22630, JQX13_26680.
- Glucosylceramide => N-Acylsphingosine. Glucosylceramide + H2O <=> D-Glucose + N-Acylsphingosine (R01498, EC 3.2.1.45). Catalysed by glucosylceramidase: JQX13_47990.
- Gangliotriaosylceramide-II3 sulfate => Lactosylceramide sulfate. Gangliotriaosylceramide-II3 sulfate + H2O <=> Lactosylceramide sulfate + N-Acetyl-D-galactosamine (R12963, EC 3.2.1.52). Catalysed by hexosaminidase: JQX13_32140.
- Globoside => alpha-D-Galactosyl-(1->4)-beta-D-galactosyl-(1->4)-beta-D-glucosyl-(1<->1)-ceramide. alpha-D-Galactosyl-(1->4)-beta-D-galactosyl-(1->4)-beta-D-glucosyl-(1<->1)-ceramide + N-Acetyl-D-galactosamine <=> Globoside + H2O (R04184, EC 3.2.1.52). Catalysed by hexosaminidase: JQX13_32140.
- N-Acetyl-D-galactosaminyl-(N-acetylneuraminyl)-D-galactosyl-D-glucosylceramide => GM3. N-Acetyl-D-galactosaminyl-(N-acetylneuraminyl)-D-galactosyl-D-glucosylceramide + H2O <=> GM3 + N-Acetyl-D-galactosamine (R04586, EC 3.2.1.52). Catalysed by hexosaminidase: JQX13_32140.
- GA2 => Lactosylceramide. GA2 + H2O <=> Lactosylceramide + N-Acetyl-D-galactosamine (R03492, EC 3.2.1.52). Catalysed by hexosaminidase: JQX13_32140.
- D-Glucosylsphingosine => Sphingosine. D-Glucosylsphingosine + H2O <=> D-Glucose + Sphingosine (R13178, EC 3.2.1.45). Catalysed by glucosylceramidase: JQX13_47990.
